Organism: Caenispirillum salinarum AK4. Proteins placed by automatic annotation (unreviewed entries).

Sub-pathway: (S)-allantoin from urate
Step 3 of 3: 2-oxo-4-hydroxy-4-carboxy-5-ureidoimidazoline decarboxylase (EC 4.1.1.97); hydroxyisourate hydrolase (EC 3.5.2.17). Genes: C882_0885 (K9HDX3)
  5-hydroxy-2-oxo-4-ureido-2,5-dihydro-1H-imidazole-5-carboxylate + H(+) = (S)-allantoin + CO2 [RHEA:26301]
  5-hydroxyisourate + H2O = 5-hydroxy-2-oxo-4-ureido-2,5-dihydro-1H-imidazole-5-carboxylate + H(+) [RHEA:23736]

Pathway: urate degradation (purine metabolism) in Caenispirillum salinarum AK4.
